MapMan bin: Vesicle trafficking > multi-pathway trafficking regulation > target membrane fusion > SNARE membrane fusion complexes > Qc-type SNARE components > SYP7-group component
Species: Chenopodium quinoa
Database: MapMan bin assignment (MapMan store resource 546)
Identifier: 22.5.3.1.4.3
Parent bin: Vesicle trafficking > multi-pathway trafficking regulation > target membrane fusion > SNARE membrane fusion complexes > Qc-type SNARE components

Genes assigned to this bin (7):
- aur62039615-ra
- aur62004387-ra
- aur62022594-ra
- aur62040059-ra
- aur62040491-ra
- aur62025001-ra
- aur62042550-ra
